AGORA2 Lachnospiraceae nov ERR2230058: Glycerophospholipid metabolism (part 1 of 2)
Organism: Lachnospiraceae nov ERR2230058
165 reactions and 23 genes.
Reactions are grouped by the subsystem they have in other AGORA2 strains.

- 14-methyl-hexa-decanoyl-ACP + CoA <-> acyl carrier protein + fa12coa,Anteiso-C17:0 CoA Anteisoheptadecanoyl-CoA in the cytoplasm. 14-methyl-hexa-decanoyl-ACP[acyl-carrier-protein] transferase (EC 2.3.1.180), encoded by ERR2230058.contigs.RAST.CDS.406.
- 2-methylbutanoyl-CoA(4-) + acyl carrier protein <-> 2-methylbutanoyl-ACP,2-methylbutyryl-ACP + CoA in the cytoplasm. 2-methylbutanoyl-CoA[acyl-carrier-protein] transferase (EC 2.3.1.180), encoded by ERR2230058.contigs.RAST.CDS.406.
- 12-methyl-tetra-decanoyl-ACP + CoA <-> acyl carrier protein + fa4coa,Anteiso-C15:0 CoA Anteisopentadecanoyl-CoA in the cytoplasm. 12-methyl-tetra-decanoyl-ACP[acyl-carrier-protein] transferase (EC 2.3.1.180), encoded by ERR2230058.contigs.RAST.CDS.406.
- acyl carrier protein + isobutyryl-CoA(4-) <-> 2-methylpropionyl-ACP,isobutyryl-ACP + CoA in the cytoplasm. 2-methylpropionyl-CoA[acyl-carrier-protein] transferase (EC 2.3.1.180), encoded by ERR2230058.contigs.RAST.CDS.406.
- 14-methyl-pentadecanoyl-ACP + CoA <-> acyl carrier protein + fa6coa,Iso-C16:0 CoA Isohexadecanoyl-CoA in the cytoplasm. 14-methyl-pentadecanoyl-ACP[acyl-carrier-protein] transferase (EC 2.3.1.180), encoded by ERR2230058.contigs.RAST.CDS.406.
- 15-methyl-hexa-decanoyl-ACP + CoA <-> acyl carrier protein + fa11coa, Iso-C17:0 CoA Isoheptadecanoyl-CoA in the cytoplasm. 15-methyl-hexa-decanoyl-ACP[acyl-carrier-protein] transferase (EC 2.3.1.180), encoded by ERR2230058.contigs.RAST.CDS.406.
- 13-methyl-tetra-decanoyl-ACP + CoA <-> acyl carrier protein + fa3coa,Iso-C15:0 CoA Isopentadecanoyl-CoA in the cytoplasm. 13-methyl-tetra-decanoyl-ACP[acyl-carrier-protein] transferase (EC 2.3.1.180), encoded by ERR2230058.contigs.RAST.CDS.406.
- 12-methyl-tridecanoyl-ACP + CoA <-> acyl carrier protein + fa1coa,Iso-C14:0 CoA Isotetradecanoyl-CoA in the cytoplasm. 12-methyl-tridecanoyl-ACP[acyl-carrier-protein] transferase (EC 2.3.1.180), encoded by ERR2230058.contigs.RAST.CDS.406.
- acyl carrier protein + Isovaleryl-CoA <-> 3-methylbutanoyl-ACP,isovaleryl-ACP + CoA in the cytoplasm. 3-methylbutanoyl-CoA[acyl-carrier-protein] transferase (EC 2.3.1.180), encoded by ERR2230058.contigs.RAST.CDS.406.
- CoA + Palmitoyl-ACP (n-C16:0ACP) <-> acyl carrier protein + Palmitoyl-CoA (n-C16:0CoA) in the cytoplasm. hexadecanoyl-ACP[acyl-carrier-protein] transferase (EC 2.3.1.180), encoded by ERR2230058.contigs.RAST.CDS.406.
- CoA + Octadecanoyl-ACP (n-C18:0ACP) <-> acyl carrier protein + Stearoyl-CoA (n-C18:0CoA) in the cytoplasm. stearyl-ACP[acyl-carrier-protein] transferase (EC 2.3.1.180), encoded by ERR2230058.contigs.RAST.CDS.406.
- CoA + Myristoyl-ACP (n-C14:0ACP) <-> acyl carrier protein + Tetradecanoyl-CoA (n-C14:0CoA) in the cytoplasm. tetradecanoyl-ACP[acyl-carrier-protein] transferase (EC 2.3.1.180), encoded by ERR2230058.contigs.RAST.CDS.406.
- 1-tetradecanoyl-sn-glycerol 3-phosphate + Tetradecanoyl-CoA (n-C14:0CoA) -> CoA + 1,2-ditetradecanoyl-sn-glycerol 3-phosphate in the cytoplasm. myristoyl-1-acylglycerol-3-phosphate O-acyltransferase (EC 2.3.1.51), encoded by ERR2230058.contigs.RAST.CDS.2548.
- CTP + H+ + 1,2-ditetradecanoyl-sn-glycerol 3-phosphate -> CDP-1,2-ditetradecanoylglycerol + Diphosphate in the cytoplasm. CDP-diacylglycerol synthetase (n-C14:0) (EC 2.7.7.41), encoded by ERR2230058.contigs.RAST.CDS.2219.
- CDP-1,2-ditetradecanoylglycerol + Glycerol 3-phosphate -> CMP + H+ + Phosphatidylglycerophosphate (ditetradecanoyl, n-C14:0) in the cytoplasm. Phosphatidylglycerol synthase (n-C14:0) (EC 2.7.8.5), encoded by ERR2230058.contigs.RAST.CDS.1506 or ERR2230058.contigs.RAST.CDS.2464 or ERR2230058.contigs.RAST.CDS.1776 or ERR2230058.contigs.RAST.CDS.1512.
- H2O + Phosphatidylglycerophosphate (ditetradecanoyl, n-C14:0) -> Phosphatidylglycerol (ditetradecanoyl, n-C14:0) + phosphate in the cytoplasm. phosphatidylglycerol phosphate phosphatase (n-C14:0) (EC 3.1.3.27), encoded by ERR2230058.contigs.RAST.CDS.2068 or ERR2230058.contigs.RAST.CDS.2186.
- 2 Phosphatidylglycerol (ditetradecanoyl, n-C14:0) <-> cardiolipin (tetratetradecanoyl, n-C14:0) + Glycerol in the cytoplasm. myristoyl-cardiolipin synthase (EC 2.7.8.-), encoded by ERR2230058.contigs.RAST.CDS.1596 or ERR2230058.contigs.RAST.CDS.1499 or ERR2230058.contigs.RAST.CDS.1513 or ERR2230058.contigs.RAST.CDS.2401.
- 2 Phosphatidylglycerol (dihexadecanoyl, n-C16:0) <-> cardiolipin (tetrahexadecanoyl, n-C16:0) + Glycerol in the cytoplasm. palmitoyl-cardiolipin synthase (EC 2.7.8.-), encoded by ERR2230058.contigs.RAST.CDS.2401 or ERR2230058.contigs.RAST.CDS.1513 or ERR2230058.contigs.RAST.CDS.1596 or ERR2230058.contigs.RAST.CDS.1499.
- 2 Phosphatidylglycerol (dioctadecanoyl, n-C18:0) <-> cardiolipin (tetraoctadecanoyl, n-C18:0) + Glycerol in the cytoplasm. stearoyl-cardiolipin synthase (EC 2.7.8.-), encoded by ERR2230058.contigs.RAST.CDS.2401 or ERR2230058.contigs.RAST.CDS.1513 or ERR2230058.contigs.RAST.CDS.1596 or ERR2230058.contigs.RAST.CDS.1499.
- 2 Phosphatidylglycerol (12-methyl-tetradecanoyl, anteiso-C15) <-> cardiolipin (12-methyl-tetradecanoyl, anteiso-C15) + Glycerol in the cytoplasm. anteisopentadecanoyl-cardiolipin synthase (EC 2.7.8.-), encoded by ERR2230058.contigs.RAST.CDS.1596 or ERR2230058.contigs.RAST.CDS.1499 or ERR2230058.contigs.RAST.CDS.2401 or ERR2230058.contigs.RAST.CDS.1513.
- 2 Phosphatidylglycerol (14-methyl-hexadecanoyl, anteiso-C17) <-> cardiolipin (14-methyl-hexadecanoyl, anteiso-C17) + Glycerol in the cytoplasm. anteisoheptadecanoyl-cardiolipin synthase (EC 2.7.8.-), encoded by ERR2230058.contigs.RAST.CDS.1499 or ERR2230058.contigs.RAST.CDS.1596 or ERR2230058.contigs.RAST.CDS.2401 or ERR2230058.contigs.RAST.CDS.1513.
- 2 Phosphatidylglycerol (12-methyltridecanoyl, iso-C14) <-> cardiolipin (12-methyl-tridecanoyl, iso-C14) + Glycerol in the cytoplasm. isotetradecanoyl-cardiolipin synthase (EC 2.7.8.-), encoded by ERR2230058.contigs.RAST.CDS.1499 or ERR2230058.contigs.RAST.CDS.1596 or ERR2230058.contigs.RAST.CDS.1513 or ERR2230058.contigs.RAST.CDS.2401.
- 2 Phosphatidylglycerol (13-methyltetradecanoyl, iso-C15) <-> cardiolipin (13-methyl-tetradecanoyl, iso-C15) + Glycerol in the cytoplasm. isopentadecanoyl-cardiolipin synthase (EC 2.7.8.-), encoded by ERR2230058.contigs.RAST.CDS.2401 or ERR2230058.contigs.RAST.CDS.1513 or ERR2230058.contigs.RAST.CDS.1499 or ERR2230058.contigs.RAST.CDS.1596.
- 2 Phosphatidylglycerol (14-methylpentadecanoyl, iso-C16) <-> cardiolipin (14-methyl-pentadecanoyl, iso-C16) + Glycerol in the cytoplasm. isohexadecanoyl-cardiolipin synthase (EC 2.7.8.-), encoded by ERR2230058.contigs.RAST.CDS.1513 or ERR2230058.contigs.RAST.CDS.2401 or ERR2230058.contigs.RAST.CDS.1499 or ERR2230058.contigs.RAST.CDS.1596.
- 2 Phosphatidylglycerol (15-methyl-hexadecanoyl, iso-C17) <-> cardiolipin (15-methyl-hexadecanoyl, iso-C17) + Glycerol in the cytoplasm. isoheptadecanoyl-cardiolipin synthase (EC 2.7.8.-), encoded by ERR2230058.contigs.RAST.CDS.1596 or ERR2230058.contigs.RAST.CDS.1499 or ERR2230058.contigs.RAST.CDS.2401 or ERR2230058.contigs.RAST.CDS.1513.
- Glycerol + NAD+ -> glycerone + H+ + NADH in the cytoplasm. Glycerol dehydrogenase (EC 1.1.1.6), encoded by ERR2230058.contigs.RAST.CDS.2085.
- ATP + Glycerol -> ADP + Glycerol 3-phosphate + H+ in the cytoplasm. Glycerol Kinase (EC 2.7.1.30), encoded by ERR2230058.contigs.RAST.CDS.560.
- Dodecanoyl-ACP (n-C12:0ACP) + Glycerol 3-phosphate -> 1-acyl-sn-glycerol 3-phosphate(2-) + acyl carrier protein in the cytoplasm. glycerol-3-phosphate acyltransferase (C12:0) (EC 2.3.1.15), encoded by ERR2230058.contigs.RAST.CDS.2404 and ERR2230058.contigs.RAST.CDS.2422.
- 1-acyl-sn-glycerol 3-phosphate(2-) + Dodecanoyl-ACP (n-C12:0ACP) -> acyl carrier protein + 1,2-didodecanoyl-sn-glycerol 3-phosphate in the cytoplasm. 1-tetradecanoyl-sn-glycerol 3-phosphate O-acyltransferase (n-C12:0) (EC 2.3.1.51), encoded by ERR2230058.contigs.RAST.CDS.2548.
- CTP + H+ + 1,2-didodecanoyl-sn-glycerol 3-phosphate -> CDP-1,2-didodecanoylglycerol + Diphosphate in the cytoplasm. CDP-diacylglycerol synthetase (n-C12:0) (EC 2.7.7.41), encoded by ERR2230058.contigs.RAST.CDS.2219.
- CDP-1,2-didodecanoylglycerol + Glycerol 3-phosphate -> CMP + H+ + Phosphatidylglycerophosphate (didodecanoyl, n-C12:0) in the cytoplasm. Phosphatidylglycerol synthase (n-C12:0) (EC 2.7.8.5), encoded by ERR2230058.contigs.RAST.CDS.1776 or ERR2230058.contigs.RAST.CDS.1512 or ERR2230058.contigs.RAST.CDS.1506 or ERR2230058.contigs.RAST.CDS.2464.
- H2O + Phosphatidylglycerophosphate (didodecanoyl, n-C12:0) -> Phosphatidylglycerol (didodecanoyl, n-C12:0) + phosphate in the cytoplasm. phosphatidylglycerol phosphate phosphatase (n-C14:0) (EC 3.1.3.27), encoded by ERR2230058.contigs.RAST.CDS.2186 or ERR2230058.contigs.RAST.CDS.2068.
- CDP-1,2-didodecanoylglycerol + L-serine -> CMP + H+ + phosphatidylserine (didodecanoyl, n-C12:0) in the cytoplasm. Phosphatidylserine syntase (n-C12:0) (EC 2.7.8.8), encoded by ERR2230058.contigs.RAST.CDS.682.
- H+ + phosphatidylserine (didodecanoyl, n-C12:0) -> CO2 + phosphatidylethanolamine (didodecanoyl, n-C12:0) in the cytoplasm. Phosphatidylserine decarboxylase (n-C12:0) (EC 4.1.1.65), encoded by ERR2230058.contigs.RAST.CDS.681.
- 1-acyl-sn-glycerol 3-phosphate(2-) + H2O -> laurate + Glycerol 3-phosphate + H+ in the cytoplasm. Lysophospholipase L1 (2-acylglycerophosphotidate, n-C12:0) (EC 3.1.1.5), encoded by ERR2230058.contigs.RAST.CDS.144.
- Glycerol 3-phosphate + Myristoyl-ACP (n-C14:0ACP) -> 1-tetradecanoyl-sn-glycerol 3-phosphate + acyl carrier protein in the cytoplasm. glycerol-3-phosphate acyltransferase (C14:0) (EC 2.3.1.15), encoded by ERR2230058.contigs.RAST.CDS.2422 and ERR2230058.contigs.RAST.CDS.2404.
- 1-tetradecanoyl-sn-glycerol 3-phosphate + Myristoyl-ACP (n-C14:0ACP) -> acyl carrier protein + 1,2-ditetradecanoyl-sn-glycerol 3-phosphate in the cytoplasm. 1-tetradecanoyl-sn-glycerol 3-phosphate O-acyltransferase (n-C14:0) (EC 2.3.1.51), encoded by ERR2230058.contigs.RAST.CDS.2548.
- 1-tetradecanoyl-sn-glycerol 3-phosphate + H2O -> Glycerol 3-phosphate + H+ + tetradecanoate (n-C14:0) in the cytoplasm. Lysophospholipase L1 (2-acylglycerophosphotidate, n-C14:0) (EC 3.1.1.5), encoded by ERR2230058.contigs.RAST.CDS.144.
- Glycerol 3-phosphate + cis-tetradec-7-enoyl-[acyl-carrier protein] (n-C14:1) -> 1-tetradec-7-enoyl-sn-glycerol 3-phosphate + acyl carrier protein in the cytoplasm. glycerol-3-phosphate acyltransferase (C14:1) (EC 2.3.1.15), encoded by ERR2230058.contigs.RAST.CDS.2404 and ERR2230058.contigs.RAST.CDS.2422.
- 1-tetradec-7-enoyl-sn-glycerol 3-phosphate + cis-tetradec-7-enoyl-[acyl-carrier protein] (n-C14:1) -> acyl carrier protein + 1,2-ditetradec-7-enoyl-sn-glycerol 3-phosphate in the cytoplasm. 1-tetradec-7-enoyl-sn-glycerol 3-phosphate O-acyltransferase (n-C14:1) (EC 2.3.1.51), encoded by ERR2230058.contigs.RAST.CDS.2548.
- CTP + H+ + 1,2-ditetradec-7-enoyl-sn-glycerol 3-phosphate -> CDP-1,2-ditetradec-7-enoylglycerol + Diphosphate in the cytoplasm. CDP-diacylglycerol synthetase (n-C14:1) (EC 2.7.7.41), encoded by ERR2230058.contigs.RAST.CDS.2219.
- CDP-1,2-ditetradec-7-enoylglycerol + Glycerol 3-phosphate -> CMP + H+ + Phosphatidylglycerophosphate (ditetradec-7-enoyl, n-C14:1) in the cytoplasm. Phosphatidylglycerol synthase (n-C14:1) (EC 2.7.8.5), encoded by ERR2230058.contigs.RAST.CDS.1776 or ERR2230058.contigs.RAST.CDS.1512 or ERR2230058.contigs.RAST.CDS.1506 or ERR2230058.contigs.RAST.CDS.2464.
- H2O + Phosphatidylglycerophosphate (ditetradec-7-enoyl, n-C14:1) -> Phosphatidylglycerol (ditetradec-7-enoyl, n-C14:1) + phosphate in the cytoplasm. phosphatidylglycerol phosphate phosphatase (n-C14:1) (EC 3.1.3.27), encoded by ERR2230058.contigs.RAST.CDS.2068 or ERR2230058.contigs.RAST.CDS.2186.
- CDP-1,2-ditetradec-7-enoylglycerol + L-serine -> CMP + H+ + phosphatidylserine (ditetradec-7-enoyl, n-C14:1) in the cytoplasm. Phosphatidylserine syntase (n-C14:1) (EC 2.7.8.8), encoded by ERR2230058.contigs.RAST.CDS.682.
- H+ + phosphatidylserine (ditetradec-7-enoyl, n-C14:1) -> CO2 + phosphatidylethanolamine (ditetradec-7-enoyl, n-C14:1) in the cytoplasm. Phosphatidylserine decarboxylase (n-C14:1) (EC 4.1.1.65), encoded by ERR2230058.contigs.RAST.CDS.681.
- 1-tetradec-7-enoyl-sn-glycerol 3-phosphate + H2O -> Glycerol 3-phosphate + H+ + tetradecenoate (n-C14:1) in the cytoplasm. Lysophospholipase L1 (2-acylglycerophosphotidate, n-C14:1) (EC 3.1.1.5), encoded by ERR2230058.contigs.RAST.CDS.144.
- Glycerol 3-phosphate + Palmitoyl-ACP (n-C16:0ACP) -> 1-hexadecanoyl-sn-glycerol 3-phosphate + acyl carrier protein in the cytoplasm. glycerol-3-phosphate acyltransferase (C16:0) (EC 2.3.1.15), encoded by ERR2230058.contigs.RAST.CDS.2404 and ERR2230058.contigs.RAST.CDS.2422.
- 1-hexadecanoyl-sn-glycerol 3-phosphate + Palmitoyl-CoA (n-C16:0CoA) -> CoA + 1,2-dihexadecanoyl-sn-glycerol 3-phosphate in the cytoplasm. palmitoyl-1-acylglycerol-3-phosphate O-acyltransferase (EC 2.3.1.51), encoded by ERR2230058.contigs.RAST.CDS.2548.
- CTP + H+ + 1,2-dihexadecanoyl-sn-glycerol 3-phosphate -> CDP-1,2-dihexadecanoylglycerol + Diphosphate in the cytoplasm. CDP-diacylglycerol synthetase (n-C16:0) (EC 2.7.7.41), encoded by ERR2230058.contigs.RAST.CDS.2219.
- CDP-1,2-dihexadecanoylglycerol + Glycerol 3-phosphate -> CMP + H+ + Phosphatidylglycerophosphate (dihexadecanoyl, n-C16:0) in the cytoplasm. Phosphatidylglycerol synthase (n-C16:0) (EC 2.7.8.5), encoded by ERR2230058.contigs.RAST.CDS.2464 or ERR2230058.contigs.RAST.CDS.1506 or ERR2230058.contigs.RAST.CDS.1512 or ERR2230058.contigs.RAST.CDS.1776.
- H2O + Phosphatidylglycerophosphate (dihexadecanoyl, n-C16:0) -> Phosphatidylglycerol (dihexadecanoyl, n-C16:0) + phosphate in the cytoplasm. phosphatidylglycerol phosphate phosphatase (n-C16:0) (EC 3.1.3.27), encoded by ERR2230058.contigs.RAST.CDS.2068 or ERR2230058.contigs.RAST.CDS.2186.
- CDP-1,2-dihexadecanoylglycerol + L-serine -> CMP + H+ + phosphatidylserine (dihexadecanoyl, n-C16:0) in the cytoplasm. Phosphatidylserine syntase (n-C16:0) (EC 2.7.8.8), encoded by ERR2230058.contigs.RAST.CDS.682.
- H+ + phosphatidylserine (dihexadecanoyl, n-C16:0) -> CO2 + phosphatidylethanolamine (dihexadecanoyl, n-C16:0) in the cytoplasm. Phosphatidylserine decarboxylase (n-C16:0) (EC 4.1.1.65), encoded by ERR2230058.contigs.RAST.CDS.681.
- 1-hexadecanoyl-sn-glycerol 3-phosphate + Palmitoyl-ACP (n-C16:0ACP) -> acyl carrier protein + 1,2-dihexadecanoyl-sn-glycerol 3-phosphate in the cytoplasm. 1-hexadecanoyl-sn-glycerol 3-phosphate O-acyltransferase (n-C16:0) (EC 2.3.1.51), encoded by ERR2230058.contigs.RAST.CDS.2548.
- 1-hexadecanoyl-sn-glycerol 3-phosphate + H2O -> Glycerol 3-phosphate + H+ + Hexadecanoate (n-C16:0) in the cytoplasm. Lysophospholipase L1 (2-acylglycerophosphotidate, n-C16:0) (EC 3.1.1.5), encoded by ERR2230058.contigs.RAST.CDS.144.
- Glycerol 3-phosphate + cis-hexadec-9-enoyl-[acyl-carrier protein] (n-C16:1) -> 1-hexadec-9-enoyl-sn-glycerol 3-phosphate + acyl carrier protein in the cytoplasm. glycerol-3-phosphate acyltransferase (C16:1) (EC 2.3.1.15), encoded by ERR2230058.contigs.RAST.CDS.2404 and ERR2230058.contigs.RAST.CDS.2422.
- 1-hexadec-9-enoyl-sn-glycerol 3-phosphate + cis-hexadec-9-enoyl-[acyl-carrier protein] (n-C16:1) -> acyl carrier protein + 1,2-dihexadec-9-enoyl-sn-glycerol 3-phosphate in the cytoplasm. 1-hexadec-7-enoyl-sn-glycerol 3-phosphate O-acyltransferase (n-C16:1) (EC 2.3.1.51), encoded by ERR2230058.contigs.RAST.CDS.2548.
- CTP + H+ + 1,2-dihexadec-9-enoyl-sn-glycerol 3-phosphate -> CDP-1,2-dihexadec-9-enoylglycerol + Diphosphate in the cytoplasm. CDP-diacylglycerol synthetase (n-C16:1) (EC 2.7.7.41), encoded by ERR2230058.contigs.RAST.CDS.2219.
- CDP-1,2-dihexadec-9-enoylglycerol + Glycerol 3-phosphate -> CMP + H+ + Phosphatidylglycerophosphate (dihexadec-9-enoyl, n-C16:1) in the cytoplasm. Phosphatidylglycerol synthase (n-C16:1) (EC 2.7.8.5), encoded by ERR2230058.contigs.RAST.CDS.1506 or ERR2230058.contigs.RAST.CDS.2464 or ERR2230058.contigs.RAST.CDS.1776 or ERR2230058.contigs.RAST.CDS.1512.
- H2O + Phosphatidylglycerophosphate (dihexadec-9-enoyl, n-C16:1) -> Phosphatidylglycerol (dihexadec-9-enoyl, n-C16:1) + phosphate in the cytoplasm. phosphatidylglycerol phosphate phosphatase (n-C16:1) (EC 3.1.3.27), encoded by ERR2230058.contigs.RAST.CDS.2068 or ERR2230058.contigs.RAST.CDS.2186.
- CDP-1,2-dihexadec-9-enoylglycerol + L-serine -> CMP + H+ + phosphatidylserine (dihexadec-9-enoyl, n-C16:1) in the cytoplasm. Phosphatidylserine syntase (n-C16:1) (EC 2.7.8.8), encoded by ERR2230058.contigs.RAST.CDS.682.
- H+ + phosphatidylserine (dihexadec-9-enoyl, n-C16:1) -> CO2 + phosphatidylethanolamine (dihexadec-9enoyl, n-C16:1) in the cytoplasm. Phosphatidylserine decarboxylase (n-C16:1) (EC 4.1.1.65), encoded by ERR2230058.contigs.RAST.CDS.681.
- 1-hexadec-9-enoyl-sn-glycerol 3-phosphate + H2O -> Glycerol 3-phosphate + H+ + Hexadecenoate (n-C16:1) in the cytoplasm. Lysophospholipase L1 (2-acylglycerophosphotidate, n-C16:1) (EC 3.1.1.5), encoded by ERR2230058.contigs.RAST.CDS.144.
- Glycerol 3-phosphate + Octadecanoyl-ACP (n-C18:0ACP) -> 1-octadecanoyl-sn-glycerol 3-phosphate + acyl carrier protein in the cytoplasm. glycerol-3-phosphate acyltransferase (C18:0) (EC 2.3.1.15), encoded by ERR2230058.contigs.RAST.CDS.2404 and ERR2230058.contigs.RAST.CDS.2422.
- 1-octadecanoyl-sn-glycerol 3-phosphate + Stearoyl-CoA (n-C18:0CoA) -> CoA + 1,2-dioctadecanoyl-sn-glycerol 3-phosphate in the cytoplasm. stearoyl-1-acylglycerol-3-phosphate O-acyltransferase (EC 2.3.1.51), encoded by ERR2230058.contigs.RAST.CDS.2548.
- CTP + H+ + 1,2-dioctadecanoyl-sn-glycerol 3-phosphate -> CDP-1,2-dioctadecanoylglycerol + Diphosphate in the cytoplasm. CDP-diacylglycerol synthetase (n-C18:0) (EC 2.7.7.41), encoded by ERR2230058.contigs.RAST.CDS.2219.
- CDP-1,2-dioctadecanoylglycerol + Glycerol 3-phosphate -> CMP + H+ + Phosphatidylglycerophosphate (dioctadecanoyl, n-C18:0) in the cytoplasm. Phosphatidylglycerol synthase (n-C18:0) (EC 2.7.8.5), encoded by ERR2230058.contigs.RAST.CDS.1512 or ERR2230058.contigs.RAST.CDS.1776 or ERR2230058.contigs.RAST.CDS.2464 or ERR2230058.contigs.RAST.CDS.1506.
- H2O + Phosphatidylglycerophosphate (dioctadecanoyl, n-C18:0) -> Phosphatidylglycerol (dioctadecanoyl, n-C18:0) + phosphate in the cytoplasm. phosphatidylglycerol phosphate phosphatase (n-C18:0) (EC 3.1.3.27), encoded by ERR2230058.contigs.RAST.CDS.2068 or ERR2230058.contigs.RAST.CDS.2186.
- CDP-1,2-dioctadecanoylglycerol + L-serine -> CMP + H+ + phosphatidylserine (dioctadecanoyl, n-C18:0) in the cytoplasm. Phosphatidylserine syntase (n-C18:0) (EC 2.7.8.8), encoded by ERR2230058.contigs.RAST.CDS.682.
- H+ + phosphatidylserine (dioctadecanoyl, n-C18:0) -> CO2 + phosphatidylethanolamine (dioctadecanoyl, n-C18:0) in the cytoplasm. Phosphatidylserine decarboxylase (n-C18:0) (EC 4.1.1.65), encoded by ERR2230058.contigs.RAST.CDS.681.
- 1-octadecanoyl-sn-glycerol 3-phosphate + Octadecanoyl-ACP (n-C18:0ACP) -> acyl carrier protein + 1,2-dioctadecanoyl-sn-glycerol 3-phosphate in the cytoplasm. 1-octadecanoyl-sn-glycerol 3-phosphate O-acyltransferase (n-C18:0) (EC 2.3.1.51), encoded by ERR2230058.contigs.RAST.CDS.2548.
- 1-octadecanoyl-sn-glycerol 3-phosphate + H2O -> Glycerol 3-phosphate + H+ + octadecanoate (n-C18:0) in the cytoplasm. Lysophospholipase L1 (2-acylglycerophosphotidate, n-C18:0) (EC 3.1.1.5), encoded by ERR2230058.contigs.RAST.CDS.144.
- Glycerol 3-phosphate + cis-octadec-11-enoyl-[acyl-carrier protein] (n-C18:1) -> 1-octadec-11-enoyl-sn-glycerol 3-phosphate + acyl carrier protein in the cytoplasm. glycerol-3-phosphate acyltransferase (C18:1) (EC 2.3.1.15), encoded by ERR2230058.contigs.RAST.CDS.2422 and ERR2230058.contigs.RAST.CDS.2404.
- 1-octadec-11-enoyl-sn-glycerol 3-phosphate + cis-octadec-11-enoyl-[acyl-carrier protein] (n-C18:1) -> acyl carrier protein + 1,2-dioctadec-11-enoyl-sn-glycerol 3-phosphate in the cytoplasm. 1-octadec-7-enoyl-sn-glycerol 3-phosphate O-acyltransferase (n-C18:1) (EC 2.3.1.51), encoded by ERR2230058.contigs.RAST.CDS.2548.
- CTP + H+ + 1,2-dioctadec-11-enoyl-sn-glycerol 3-phosphate -> CDP-1,2-dioctadec-11-enoylglycerol + Diphosphate in the cytoplasm. CDP-diacylglycerol synthetase (n-C18:1) (EC 2.7.7.41), encoded by ERR2230058.contigs.RAST.CDS.2219.
- CDP-1,2-dioctadec-11-enoylglycerol + Glycerol 3-phosphate -> CMP + H+ + Phosphatidylglycerophosphate (dioctadec-11-enoyl, n-C18:1) in the cytoplasm. Phosphatidylglycerol synthase (n-C18:1) (EC 2.7.8.5), encoded by ERR2230058.contigs.RAST.CDS.1776 or ERR2230058.contigs.RAST.CDS.1512 or ERR2230058.contigs.RAST.CDS.1506 or ERR2230058.contigs.RAST.CDS.2464.
- H2O + Phosphatidylglycerophosphate (dioctadec-11-enoyl, n-C18:1) -> Phosphatidylglycerol (dioctadec-11-enoyl, n-C18:1) + phosphate in the cytoplasm. phosphatidylglycerol phosphate phosphatase (n-C18:1) (EC 3.1.3.27), encoded by ERR2230058.contigs.RAST.CDS.2186 or ERR2230058.contigs.RAST.CDS.2068.
- CDP-1,2-dioctadec-11-enoylglycerol + L-serine -> CMP + H+ + phosphatidylserine (dioctadec-11-enoyl, n-C18:1) in the cytoplasm. Phosphatidylserine syntase (n-C18:1) (EC 2.7.8.8), encoded by ERR2230058.contigs.RAST.CDS.682.
- H+ + phosphatidylserine (dioctadec-11-enoyl, n-C18:1) -> CO2 + phosphatidylethanolamine (dioctadec-11-enoyl, n-C18:1) in the cytoplasm. Phosphatidylserine decarboxylase (n-C18:1) (EC 4.1.1.65), encoded by ERR2230058.contigs.RAST.CDS.681.
- 1-octadec-11-enoyl-sn-glycerol 3-phosphate + H2O -> Glycerol 3-phosphate + H+ + octadecenoate (n-C18:1) in the cytoplasm. Lysophospholipase L1 (2-acylglycerophosphotidate, n-C18:1) (EC 3.1.1.5), encoded by ERR2230058.contigs.RAST.CDS.144.
- fa4coa,Anteiso-C15:0 CoA Anteisopentadecanoyl-CoA + Glycerol 3-phosphate + H+ -> 1-anteisopentadecanoyl-sn-glycerol 3-phosphate (12-methyl-tetradecanoyl, anteiso-C15) + CoA in the cytoplasm. anteisopentadecanoyl-glycerol-3-phosphate O-acyltransferase (EC 2.3.1.15), encoded by ERR2230058.contigs.RAST.CDS.2404 and ERR2230058.contigs.RAST.CDS.2422.
- 1-anteisopentadecanoyl-sn-glycerol 3-phosphate (12-methyl-tetradecanoyl, anteiso-C15) + fa4coa,Anteiso-C15:0 CoA Anteisopentadecanoyl-CoA -> CoA + H+ + 1,2-dianteisopentadecanoyl-sn-glycerol 3-phosphate (12-methyl-tetradecanoyl, anteiso-C15) in the cytoplasm. anteisopentadecanoyl-1-acylglycerol-3-phosphate O-acyltransferase (EC 2.3.1.51), encoded by ERR2230058.contigs.RAST.CDS.2548.
- CTP + H+ + 1,2-dianteisopentadecanoyl-sn-glycerol 3-phosphate (12-methyl-tetradecanoyl, anteiso-C15) -> CDP-1,2-dianteisopentadecanoylglycerol (12-methyl-tetradecanoyl, anteiso-C15) + Diphosphate in the cytoplasm. anteisopentadecanoyl-phosphatidate cytidylyltransferase (EC 2.7.7.41), encoded by ERR2230058.contigs.RAST.CDS.2219.
- CDP-1,2-dianteisopentadecanoylglycerol (12-methyl-tetradecanoyl, anteiso-C15) + Glycerol 3-phosphate -> CMP + H+ + Phosphatidylglycerophosphate (12-methyl-tetradecanoyl, anteiso-C15) in the cytoplasm. anteisopentadecanoyl-CDPdiacylglycerolsn-glycerol-3-phosphate 3-phosphatidyltransferase (EC 2.7.8.5), encoded by ERR2230058.contigs.RAST.CDS.1512 or ERR2230058.contigs.RAST.CDS.1776 or ERR2230058.contigs.RAST.CDS.2464 or ERR2230058.contigs.RAST.CDS.1506.